ABC transporters - Polynucleobacter paneuropaeus
KEGG pathway poh02010
Organism: Polynucleobacter paneuropaeus (Prokaryotes > Bacteria > Betaproteobacteria > Polynucleobacter)
The steps and any description are KEGG's general ones. This genome's genes are matched to them by orthology.
Class: Environmental Information Processing > Membrane transport

## Interactions and regulation (reference wiring, genes placed by orthology)
Orthophosphate is linked to the complex of DPM16_04885 [pstB] + pstA + pstC + DPM16_04900 [pstS] (relation type not given).
Tungstate is linked to the complex of DPM16_03110 [tupC] + DPM16_03115 [tupB] + DPM16_03260 [tupA] (relation type not given).
L-Glutamate/L-Aspartate is linked to the complex of DPM16_00660 [gltL] + DPM16_00650 [gltJ] + DPM16_00655 [gltK] + DPM16_00645 [gltI] (relation type not given).
Molybdate is linked to the complex of DPM16_03900 [modC] + modB + modA (relation type not given).
Lipoprotein is linked to the complex of DPM16_02825 [lolD] + DPM16_02820 [lolC_E_F] (relation type not given).
Lipopolysaccharide is linked to the complex of lptB + lptG + lptF (relation type not given).
Heme is linked to the complex of DPM16_06310 [ccmA] + ccmB + DPM16_06300 [ccmC] (relation type not given).
L-Valine/L-Leucine/L-Isoleucine is linked to the complex of DPM16_01835 [livF]/DPM16_00035 [livF] + DPM16_01830 [livG]/DPM16_00030 [livG] + DPM16_00050 [livM] + DPM16_01825 [livH]/DPM16_00045 [livH] + DPM16_01820 [livK]/DPM16_00040 [livK] (relation type not given).
Phospholipid is linked to the complex of DPM16_00520 [mlaF]/DPM16_05185 [mlaF] + mlaE/DPM16_05190 [mlaE] + DPM16_00540 [mlaC] + mlaD/DPM16_05180 [mlaD] + DPM16_00545 [mlaB] (relation type not given).

## Genes
DPM16_03260: tungsten ABC transporter substrate-binding protein [K05772]
DPM16_03115: ABC transporter permease [K05773]
DPM16_03110: ABC transporter ATP-binding protein [K06857; EC 7.3.2.6]
modA (DPM16_05395): molybdate ABC transporter substrate-binding protein [K02020]
modB (DPM16_03905): molybdate ABC transporter permease subunit [K02018]
DPM16_03900: ABC transporter ATP-binding protein [K02017; EC 7.3.2.5]
DPM16_00540: hypothetical protein [K07323]
mlaD (DPM16_00530): outer membrane lipid asymmetry maintenance protein MlaD [K02067]
DPM16_05180: MCE family protein [K02067]
mlaE (DPM16_00525): lipid asymmetry maintenance ABC transporter permease subunit MlaE [K02066]
DPM16_05190: hypothetical protein [K02066]
DPM16_00545: anti-anti-sigma factor [K07122]
DPM16_00520: ABC transporter ATP-binding protein [K02065]
DPM16_05185: polyamine ABC transporter ATP-binding protein [K02065]
DPM16_04900: phosphate ABC transporter substrate-binding protein PstS [K02040]
pstC (DPM16_04895): phosphate ABC transporter permease subunit PstC [K02037]
pstA (DPM16_04890): phosphate ABC transporter permease PtsA [K02038]
DPM16_04885: phosphate ABC transporter ATP-binding protein [K02036; EC 7.3.2.1]
DPM16_00645: amino acid ABC transporter substrate-binding protein [K10001]
DPM16_00655: amino acid ABC transporter permease [K10002]
DPM16_00650: amino acid ABC transporter permease [K10003]
DPM16_00660: amino acid ABC transporter ATP-binding protein [K10004; EC 7.4.2.1]
DPM16_01820: amino acid ABC transporter substrate-binding protein [K01999]
DPM16_00040: ABC transporter permease [K01999]
DPM16_01825: branched-chain amino acid ABC transporter permease [K01997]
DPM16_00045: branched-chain amino acid ABC transporter permease [K01997]
DPM16_01830: ABC transporter [K01995]
DPM16_00050: branched-chain amino acid ABC transporter permease [K01998]
DPM16_00030: ABC transporter ATP-binding protein [K01995]
DPM16_01835: ABC transporter ATP-binding protein [K01996]
DPM16_00035: ABC transporter ATP-binding protein [K01996]
DPM16_05600: ABC transporter substrate-binding protein [K13893]
DPM16_05595: microcin ABC transporter permease [K13894]
DPM16_05590: ABC transporter permease [K13895]
DPM16_05585: microcin ABC transporter ATP-binding protein [K13896]
DPM16_02820: lipoprotein-releasing ABC transporter permease subunit [K09808]
DPM16_02825: lipoprotein-releasing system ATP-binding protein LolD [K09810; EC 7.6.2.-]
ccmD (DPM16_06295): heme exporter protein CcmD [K02196]
DPM16_06300: heme ABC transporter permease [K02195]
ccmB (DPM16_06305): heme exporter protein CcmB [K02194]
DPM16_06310: cytochrome c biogenesis heme-transporting ATPase CcmA [K02193; EC 7.6.2.5]
lptF (DPM16_02290): LPS export ABC transporter permease LptF [K07091]
lptG (DPM16_02285): LPS export ABC transporter permease LptG [K11720]
lptB (DPM16_07350): LPS export ABC transporter ATP-binding protein [K06861; EC 7.5.2.5]
msbA (DPM16_02220): lipid A export permease/ATP-binding protein MsbA [K11085; EC 7.5.2.6]
DPM16_07245: metal ABC transporter permease [K24821]
